Flagellar assembly - Mucinivorans hirudinis
KEGG pathway rbc02040
Organism: Mucinivorans hirudinis (Prokaryotes > Bacteria > Bacteroidota > Mucinivorans)
Projected from a reference pathway through KEGG orthologs, so not all of it need apply to this organism.
Class: Cellular Processes > Cell motility

Genes
BN938_2383: RNA polymerase sigma factor RpoD [K03086]
BN938_1118: RNA polymerase sigma-54 factor RpoN [K03092]
